A KEGG organism pathway
Organism: Dermabacter vaginalis (Prokaryotes > Bacteria > Actinomycetota > Dermabacter)
Genes are placed on KEGG's reference pathway by orthology. The organism may not use every step.
Only part of this genome's gene assignments is listed here.

[Reaction sequence 1 (genes listed for only part of it)]
(1) GTP => (8S)-3',8-Cyclo-7,8-dihydroguanosine 5'-triphosphate. GTP + S-Adenosyl-L-methionine + Reduced acceptor <=> (8S)-3',8-Cyclo-7,8-dihydroguanosine 5'-triphosphate + 5'-Deoxyadenosine + L-Methionine + Acceptor (R09394, EC 4.1.99.22). Catalysed by GTP 3',8-cyclase: DAD186_03550.
(2) (8S)-3',8-Cyclo-7,8-dihydroguanosine 5'-triphosphate => Precursor Z. (8S)-3',8-Cyclo-7,8-dihydroguanosine 5'-triphosphate + H2O <=> Precursor Z + Diphosphate (R11372, EC 4.6.1.17). Catalysed by cyclic pyranopterin monophosphate synthase: DAD186_03570.
(3) Precursor Z => Molybdopterin. Precursor Z + 2 Thiocarboxy-[sulfur-carrier protein] <=> Molybdopterin + 2 Sulfur-carrier protein (R09395, EC 2.8.1.12). Catalysed by molybdopterin synthase catalytic subunit: DAD186_03590.
(4) Molybdopterin => Adenylated molybdopterin. Reaction R09726.
(5) Adenylated molybdopterin => Molybdoenzyme molybdenum cofactor. Adenylated molybdopterin + Molybdate <=> Molybdoenzyme molybdenum cofactor + AMP + H2O (R09735, EC 2.10.1.1). Catalysed by molybdopterin molybdotransferase: DAD186_03440, DAD186_03560.

[Further reactions]
  GTP => Formamidopyrimidine nucleoside triphosphate. GTP + H2O <=> Formamidopyrimidine nucleoside triphosphate (R00428, EC 3.5.4.16). Catalysed by GTP cyclohydrolase IA: DAD186_08630.
  Formamidopyrimidine nucleoside triphosphate => 2,5-Diaminopyrimidine nucleoside triphosphate. Formamidopyrimidine nucleoside triphosphate + H2O <=> 2,5-Diaminopyrimidine nucleoside triphosphate + Formate (R05046, EC 3.5.4.16). Catalysed by GTP cyclohydrolase IA: DAD186_08630.
  2,5-Diaminopyrimidine nucleoside triphosphate <=> 2,5-Diamino-6-(5'-triphosphoryl-3',4'-trihydroxy-2'-oxopentyl)-amino-4-oxopyrimidine (R05048, EC 3.5.4.16). Catalysed by GTP cyclohydrolase IA: DAD186_08630.
  2,5-Diamino-6-(5'-triphosphoryl-3',4'-trihydroxy-2'-oxopentyl)-amino-4-oxopyrimidine => 7,8-Dihydroneopterin 3'-triphosphate. 7,8-Dihydroneopterin 3'-triphosphate + H2O <=> 2,5-Diamino-6-(5'-triphosphoryl-3',4'-trihydroxy-2'-oxopentyl)-amino-4-oxopyrimidine (R04639, EC 3.5.4.16). Catalysed by GTP cyclohydrolase IA: DAD186_08630.
  7,8-Dihydroneopterin => 6-(Hydroxymethyl)-7,8-dihydropterin. 7,8-Dihydroneopterin <=> Glycolaldehyde + 6-(Hydroxymethyl)-7,8-dihydropterin (R03504, EC 4.1.2.25). Catalysed by dihydroneopterin aldolase / 2-amino-4-hydroxy-6-hydroxymethyldihydropteridine diphosphokinase: DAD186_08650.
  6-(Hydroxymethyl)-7,8-dihydropterin => 6-Hydroxymethyl-7,8-dihydropterin diphosphate. ATP + 6-(Hydroxymethyl)-7,8-dihydropterin <=> AMP + 6-Hydroxymethyl-7,8-dihydropterin diphosphate (R03503, EC 2.7.6.3). Catalysed by dihydroneopterin aldolase / 2-amino-4-hydroxy-6-hydroxymethyldihydropteridine diphosphokinase: DAD186_08650.
  6-(Hydroxymethyl)-7,8-dihydropterin => Dihydropteroate. 6-(Hydroxymethyl)-7,8-dihydropterin + 4-Aminobenzoate <=> Dihydropteroate + H2O (R03066, EC 2.5.1.15). Catalysed by dihydropteroate synthase: DAD186_08640.
  6-Hydroxymethyl-7,8-dihydropterin diphosphate => Dihydropteroate. 6-Hydroxymethyl-7,8-dihydropterin diphosphate + 4-Aminobenzoate <=> Diphosphate + Dihydropteroate (R03067, EC 2.5.1.15). Catalysed by dihydropteroate synthase: DAD186_08640.
  Dihydropteroate => Dihydrofolate. ATP + Dihydropteroate + L-Glutamate <=> ADP + Orthophosphate + Dihydrofolate (R02237, EC 6.3.2.12, 6.3.2.17). Catalysed by dihydrofolate synthase / folylpolyglutamate synthase: DAD186_15180, DAD186_17010.
  GTP => 2,5-Diamino-6-(5-phospho-D-ribosylamino)pyrimidin-4(3H)-one. GTP + 4 H2O <=> Formate + 2,5-Diamino-6-(5-phospho-D-ribosylamino)pyrimidin-4(3H)-one + 2 Orthophosphate (R00425, EC 3.5.4.25). Catalysed by GTP cyclohydrolase II: DAD186_13920; 3,4-dihydroxy 2-butanone 4-phosphate synthase / GTP cyclohydrolase II: DAD186_13930.
  Tetrahydrofolate <=> THF-L-glutamate. ATP + Tetrahydrofolate + L-Glutamate <=> ADP + Orthophosphate + THF-L-glutamate (R00942, EC 6.3.2.17). Catalysed by dihydrofolate synthase / folylpolyglutamate synthase: DAD186_15180, DAD186_17010.
  Molybdoenzyme molybdenum cofactor => Guanylyl molybdenum cofactor. Molybdoenzyme molybdenum cofactor + GTP <=> Guanylyl molybdenum cofactor + Diphosphate (R11581, EC 2.7.7.77). Catalysed by molybdenum cofactor guanylyltransferase: DAD186_04510.
  Chorismate => 4-Amino-4-deoxychorismate. Chorismate + L-Glutamine <=> 4-Amino-4-deoxychorismate + L-Glutamate (R01716, EC 2.6.1.85). Catalysed by para-aminobenzoate synthetase component II: DAD186_19470; para-aminobenzoate synthetase: DAD186_17610.
  THF-polyglutamate <=> THF-polyglutamate. ATP + THF-polyglutamate(n) + L-Glutamate <=> ADP + Orthophosphate + THF-polyglutamate(n+1) (R04241, EC 6.3.2.17). Catalysed by dihydrofolate synthase / folylpolyglutamate synthase: DAD186_15180, DAD186_17010.

The pathway described above: Folate biosynthesis - Dermabacter vaginalis
KEGG pathway dva00790
Class: Metabolism > Metabolism of cofactors and vitamins
